Organism: Porphyromonas levii. Proteins placed by automatic annotation (unreviewed entries).

Member: D-alanine--D-alanine ligase (EC 6.3.2.4). Genes: ddl (E4P47_06075, A0A4Y8WNQ2)
  2 D-alanine + ATP = D-alanyl-D-alanine + ADP + phosphate + H(+) [RHEA:11224]
Member: UDP-N-acetylmuramate dehydrogenase (EC 1.3.1.98). Genes: murB (E4P47_01155, A0A4Y8WRE7)
  UDP-N-acetyl-alpha-D-muramate + NADP(+) = UDP-N-acetyl-3-O-(1-carboxyvinyl)-alpha-D-glucosamine + NADPH + H(+) [RHEA:12248]
Member: glutamate racemase (EC 5.1.1.3). Genes: murI (E4P47_02275, A0A4Y8WR85)
  L-glutamate = D-glutamate [RHEA:12813]
Member: UDP-N-acetylmuramoyl-L-alanine--D-glutamate ligase (EC 6.3.2.9). Genes: murD (E4P47_05945, A0A4Y8WPK1)
  UDP-N-acetyl-alpha-D-muramoyl-L-alanine + D-glutamate + ATP = UDP-N-acetyl-alpha-D-muramoyl-L-alanyl-D-glutamate + ADP + phosphate + H(+) [RHEA:16429]
Member: UDP-N-acetylglucosamine 1-carboxyvinyltransferase (EC 2.5.1.7). Genes: murA (E4P47_05815, A0A4Y8WPM6)
  phosphoenolpyruvate + UDP-N-acetyl-alpha-D-glucosamine = UDP-N-acetyl-3-O-(1-carboxyvinyl)-alpha-D-glucosamine + phosphate [RHEA:18681]
Member: UDP-N-acetylmuramate--L-alanine ligase (EC 6.3.2.8). Genes: murC (E4P47_06730, A0A4Y8WNW6)
  UDP-N-acetyl-alpha-D-muramate + L-alanine + ATP = UDP-N-acetyl-alpha-D-muramoyl-L-alanine + ADP + phosphate + H(+) [RHEA:23372]
Member: UDP-N-acetylmuramoyl-L-alanyl-D-glutamate--2,6-diaminopimelate ligase (EC 6.3.2.13). Genes: murE (E4P47_05935, A0A4Y8WNP6)
  UDP-N-acetyl-alpha-D-muramoyl-L-alanyl-D-glutamate + meso-2,6-diaminopimelate + ATP = UDP-N-acetyl-alpha-D-muramoyl-L-alanyl-gamma-D-glutamyl-meso-2,6-diaminopimelate + ADP + phosphate + H(+) [RHEA:23676]
Member: UDP-N-acetylmuramoyl-tripeptide--D-alanyl-D-alanine ligase (EC 6.3.2.10). Genes: murF (E4P47_04120, A0A4Y8WPL9)
  D-alanyl-D-alanine + UDP-N-acetyl-alpha-D-muramoyl-L-alanyl-gamma-D-glutamyl-meso-2,6-diaminopimelate + ATP = UDP-N-acetyl-alpha-D-muramoyl-L-alanyl-gamma-D-glutamyl-meso-2,6-diaminopimeloyl-D-alanyl-D-alanine + ADP + phosphate + H(+) [RHEA:28374]
Member: phospho-N-acetylmuramoyl-pentapeptide-transferase (EC 2.7.8.13). Genes: mraY (E4P47_05940, A0A4Y8WPB0)
  UDP-N-acetyl-alpha-D-muramoyl-L-alanyl-gamma-D-glutamyl-meso-2,6-diaminopimeloyl-D-alanyl-D-alanine + di-trans,octa-cis-undecaprenyl phosphate = di-trans,octa-cis-undecaprenyl diphospho-N-acetyl-alpha-D-muramoyl-L-alanyl-D-glutamyl-meso-2,6-diaminopimeloyl-D-alanyl-D-alanine + UMP [RHEA:28386]
Member: undecaprenyldiphospho-muramoylpentapeptide beta-N-acetylglucosaminyltransferase (EC 2.4.1.227). Genes: murG (E4P47_06725, A0A4Y8WN94)
  di-trans,octa-cis-undecaprenyl diphospho-N-acetyl-alpha-D-muramoyl-L-alanyl-D-glutamyl-meso-2,6-diaminopimeloyl-D-alanyl-D-alanine + UDP-N-acetyl-alpha-D-glucosamine = di-trans,octa-cis-undecaprenyl diphospho-[N-acetyl-alpha-D-glucosaminyl-(1->4)]-N-acetyl-alpha-D-muramoyl-L-alanyl-D-glutamyl-meso-2,6-diaminopimeloyl-D-alanyl-D-alanine + UDP + H(+) [RHEA:31227]
Other members. Genes: E4P47_08710 (A0A4Y8WMV0)

Pathway: peptidoglycan biosynthesis (cell wall biogenesis) in Porphyromonas levii.
